A KEGG organism pathway
Organism: Vibrio splendidus (Prokaryotes > Bacteria > other Gammaproteobacteria > Vibrio)
Derived from the reference map by orthology, which does not show that the pathway is active here.

Reactions
* L-Tyrosine => L-Tyrosyl-tRNA(Tyr). ATP + L-Tyrosine + tRNA(Tyr) <=> AMP + Diphosphate + L-Tyrosyl-tRNA(Tyr) (R02918, EC 6.1.1.1). Catalysed by tyrosyl-tRNA synthetase: tyrS (LTQ54_11695).
* L-Alanine => L-Alanyl-tRNA. ATP + L-Alanine + tRNA(Ala) <=> AMP + Diphosphate + L-Alanyl-tRNA (R03038, EC 6.1.1.7). Catalysed by alanyl-tRNA synthetase: LTQ54_05725, alaS (LTQ54_11280).
* L-Arginine => L-Arginyl-tRNA(Arg). ATP + L-Arginine + tRNA(Arg) <=> AMP + Diphosphate + L-Arginyl-tRNA(Arg) (R03646, EC 6.1.1.19). Catalysed by arginyl-tRNA synthetase: argS (LTQ54_13140).
* L-Asparagine => L-Asparaginyl-tRNA(Asn). ATP + L-Asparagine + tRNA(Asn) <=> AMP + Diphosphate + L-Asparaginyl-tRNA(Asn) (R03648, EC 6.1.1.22). Catalysed by asparaginyl-tRNA synthetase: asnS (LTQ54_02440).
* L-Cysteine => L-Cysteinyl-tRNA(Cys). ATP + L-Cysteine + tRNA(Cys) <=> AMP + Diphosphate + L-Cysteinyl-tRNA(Cys) (R03650, EC 6.1.1.16). Catalysed by cysteinyl-tRNA synthetase: cysS (LTQ54_03105).
* L-Glutamine => Glutaminyl-tRNA. ATP + L-Glutamine + tRNA(Gln) <=> AMP + Diphosphate + Glutaminyl-tRNA (R03652, EC 6.1.1.18). Catalysed by glutaminyl-tRNA synthetase: glnS (LTQ54_13000).
* Glycine => Glycyl-tRNA(Gly). ATP + Glycine + tRNA(Gly) <=> AMP + Diphosphate + Glycyl-tRNA(Gly) (R03654, EC 6.1.1.14). Catalysed by glycyl-tRNA synthetase alpha chain: glyQ (LTQ54_08865); glycyl-tRNA synthetase beta chain: glyS (LTQ54_08860).
* L-Histidine => L-Histidyl-tRNA(His). ATP + L-Histidine + tRNA(His) <=> AMP + Diphosphate + L-Histidyl-tRNA(His) (R03655, EC 6.1.1.21). Catalysed by histidyl-tRNA synthetase: hisS (LTQ54_05745).
* L-Isoleucine => L-Isoleucyl-tRNA(Ile). ATP + L-Isoleucine + tRNA(Ile) <=> AMP + Diphosphate + L-Isoleucyl-tRNA(Ile) (R03656, EC 6.1.1.5). Catalysed by isoleucyl-tRNA synthetase: ileS (LTQ54_06130).
* L-Leucine => L-Leucyl-tRNA. ATP + L-Leucine + tRNA(Leu) <=> AMP + Diphosphate + L-Leucyl-tRNA (R03657, EC 6.1.1.4). Catalysed by leucyl-tRNA synthetase: leuS (LTQ54_05195).
* L-Lysine => L-Lysyl-tRNA. ATP + L-Lysine + tRNA(Lys) <=> AMP + Diphosphate + L-Lysyl-tRNA (R03658, EC 6.1.1.6). Catalysed by lysyl-tRNA synthetase, class II: lysS (LTQ54_06220).
* L-Methionine => L-Methionyl-tRNA. ATP + L-Methionine + tRNA(Met) <=> AMP + Diphosphate + L-Methionyl-tRNA (R03659, EC 6.1.1.10). Catalysed by methionyl-tRNA synthetase: metG (LTQ54_13805).
* L-Methionyl-tRNA + 10-Formyltetrahydrofolate <=> Tetrahydrofolate + N-Formylmethionyl-tRNA (R03940, EC 2.1.2.9). Catalysed by methionyl-tRNA formyltransferase: fmt (LTQ54_08605).
* L-Phenylalanine => L-Phenylalanyl-tRNA(Phe). ATP + L-Phenylalanine + tRNA(Phe) <=> AMP + Diphosphate + L-Phenylalanyl-tRNA(Phe) (R03660, EC 6.1.1.20). Catalysed by phenylalanyl-tRNA synthetase alpha chain: pheS (LTQ54_02220); phenylalanyl-tRNA synthetase beta chain: pheT (LTQ54_02215).
* L-Proline => L-Prolyl-tRNA(Pro). ATP + L-Proline + tRNA(Pro) <=> AMP + Diphosphate + L-Prolyl-tRNA(Pro) (R03661, EC 6.1.1.15). Catalysed by prolyl-tRNA synthetase: LTQ54_12460.
* L-Serine => L-Seryl-tRNA(Ser). ATP + L-Serine + tRNA(Ser) <=> AMP + Diphosphate + L-Seryl-tRNA(Ser) (R03662, EC 6.1.1.11). Catalysed by seryl-tRNA synthetase: serS (LTQ54_03375).
* L-Threonine => L-Threonyl-tRNA(Thr). ATP + L-Threonine + tRNA(Thr) <=> AMP + Diphosphate + L-Threonyl-tRNA(Thr) (R03663, EC 6.1.1.3). Catalysed by threonyl-tRNA synthetase: thrS (LTQ54_15515).
* L-Tryptophan => L-Tryptophanyl-tRNA(Trp). ATP + L-Tryptophan + tRNA(Trp) <=> AMP + Diphosphate + L-Tryptophanyl-tRNA(Trp) (R03664, EC 6.1.1.2). Catalysed by tryptophanyl-tRNA synthetase: trpS (LTQ54_10095), trpS (LTQ54_21290).
* L-Valine => L-Valyl-tRNA(Val). ATP + L-Valine + tRNA(Val) <=> AMP + Diphosphate + L-Valyl-tRNA(Val) (R03665, EC 6.1.1.9). Catalysed by valyl-tRNA synthetase: LTQ54_10745.
* L-Aspartate => L-Aspartyl-tRNA(Asp). tRNA(Asp) + L-Aspartate + ATP <=> L-Aspartyl-tRNA(Asp) + Diphosphate + AMP (R05577, EC 6.1.1.12). Catalysed by aspartyl-tRNA synthetase: aspS (LTQ54_14290).
* L-Glutamate => L-Glutamyl-tRNA(Glu). tRNA(Glu) + L-Glutamate + ATP <=> L-Glutamyl-tRNA(Glu) + Diphosphate + AMP (R05578, EC 6.1.1.17). Catalysed by glutamyl-tRNA synthetase: gltX (LTQ54_04940).
* L-Serine => L-Seryl-tRNA(Sec). ATP + L-Serine + tRNA(Sec) <=> AMP + Diphosphate + L-Seryl-tRNA(Sec) (R08218, EC 6.1.1.11). Catalysed by seryl-tRNA synthetase: serS.

Other genes on the map
* LTQ54_05990: tRNA-Ala [K14218]
* LTQ54_07160: tRNA-Ala [K14218]
* LTQ54_08525: tRNA-Ala [K14218]
* LTQ54_09155: tRNA-Ala [K14218]
* LTQ54_09480: tRNA-Ala [K14218]
* LTQ54_10815: tRNA-Ala [K14218]
* LTQ54_18425: tRNA-Ala [K14218]
* LTQ54_08460: tRNA-Arg [K14219]
* LTQ54_11300: tRNA-Arg [K14219]
* LTQ54_11310: tRNA-Arg [K14219]
* LTQ54_11315: tRNA-Arg [K14219]
* LTQ54_11320: tRNA-Arg [K14219]
* LTQ54_11325: tRNA-Arg [K14219]
* LTQ54_11330: tRNA-Arg [K14219]
* LTQ54_11335: tRNA-Arg [K14219]
* LTQ54_11340: tRNA-Arg [K14219]
* LTQ54_13240: tRNA-Arg [K14219]
* LTQ54_10850: tRNA-Asn [K14220]
* LTQ54_10860: tRNA-Asn [K14220]
* LTQ54_10880: tRNA-Asn [K14220]
* LTQ54_10895: tRNA-Asn [K14220]
* LTQ54_13660: tRNA-Asn [K14220]
* LTQ54_05975: tRNA-Asp [K14221]
* LTQ54_07145: tRNA-Asp [K14221]
* LTQ54_08955: tRNA-Asp [K14221]
* LTQ54_09170: tRNA-Asp [K14221]
* LTQ54_09540: tRNA-Asp [K14221]
* LTQ54_10840: tRNA-Asp [K14221]
* LTQ54_14775: tRNA-Cys [K14222]
* LTQ54_20260: tRNA-Cys [K14222]
* LTQ54_20275: tRNA-Cys [K14222]
* LTQ54_20295: tRNA-Cys [K14222]
* LTQ54_20310: tRNA-Cys [K14222]
* LTQ54_05070: tRNA-Gln [K14223]
* LTQ54_05085: tRNA-Gln [K14223]
* LTQ54_05105: tRNA-Gln [K14223]
* LTQ54_05115: tRNA-Gln [K14223]
* LTQ54_05125: tRNA-Gln [K14223]
* LTQ54_05145: tRNA-Gln [K14223]
* LTQ54_07185: tRNA-Glu [K14224]
* LTQ54_08535: tRNA-Glu [K14224]
* LTQ54_08930: tRNA-Glu [K14224]
* LTQ54_09515: tRNA-Glu [K14224]
* LTQ54_18410: tRNA-Glu [K14224]
* LTQ54_07410: tRNA-Gly [K14225]
* LTQ54_07420: tRNA-Gly [K14225]
* LTQ54_07430: tRNA-Gly [K14225]
* LTQ54_07440: tRNA-Gly [K14225]
* LTQ54_07450: tRNA-Gly [K14225]
* LTQ54_07460: tRNA-Gly [K14225]
* LTQ54_07470: tRNA-Gly [K14225]
* LTQ54_07480: tRNA-Gly [K14225]
* LTQ54_07490: tRNA-Gly [K14225]
* LTQ54_09580: tRNA-Gly [K14225]
* LTQ54_14780: tRNA-Gly [K14225]
* LTQ54_14790: tRNA-Gly [K14225]
* LTQ54_19710: tRNA-Gly [K14225]
* LTQ54_19715: tRNA-Gly [K14225]
* LTQ54_20265: tRNA-Gly [K14225]
* LTQ54_20300: tRNA-Gly [K14225]
* LTQ54_08445: tRNA-His [K14226]
* LTQ54_08455: tRNA-His [K14226]
* LTQ54_07165: tRNA-Ile [K14227]
* LTQ54_09150: tRNA-Ile [K14227]
* LTQ54_09475: tRNA-Ile [K14227]
* LTQ54_10810: tRNA-Ile [K14227]
* LTQ54_05065: tRNA-Leu [K14228]
* LTQ54_05080: tRNA-Leu [K14228]
* LTQ54_05090: tRNA-Leu [K14228]
* LTQ54_05100: tRNA-Leu [K14228]
* LTQ54_05110: tRNA-Leu [K14228]
* LTQ54_05120: tRNA-Leu [K14228]
* LTQ54_05130: tRNA-Leu [K14228]
* LTQ54_05140: tRNA-Leu [K14228]
* LTQ54_05150: tRNA-Leu [K14228]
* LTQ54_10775: tRNA-Leu [K14228]
* LTQ54_11750: tRNA-Leu [K14228]
* LTQ54_14785: tRNA-Leu [K14228]
* LTQ54_20270: tRNA-Leu [K14228]
* LTQ54_20290: tRNA-Leu [K14228]
* LTQ54_20305: tRNA-Leu [K14228]
* LTQ54_08530: tRNA-Lys [K14229]
* LTQ54_08935: tRNA-Lys [K14229]
* LTQ54_09520: tRNA-Lys [K14229]
* LTQ54_18415: tRNA-Lys [K14229]
* LTQ54_05060: tRNA-Met [K14230]
* LTQ54_05075: tRNA-Met [K14230]
* LTQ54_05095: tRNA-Met [K14230]
* LTQ54_05135: tRNA-Met [K14230]
* LTQ54_06730: tRNA-Ile [K14230]
* LTQ54_07415: tRNA-Met [K14230]
* LTQ54_07425: tRNA-Met [K14230]
* LTQ54_07435: tRNA-Met [K14230]
* LTQ54_07445: tRNA-Met [K14230]
* LTQ54_07455: tRNA-Met [K14230]
* LTQ54_07465: tRNA-Met [K14230]
* LTQ54_07475: tRNA-Met [K14230]
* LTQ54_07485: tRNA-Met [K14230]
* LTQ54_11755: tRNA-Met [K14230]
* LTQ54_10870: tRNA-Phe [K14231]
* LTQ54_10885: tRNA-Phe [K14231]
* LTQ54_10900: tRNA-Phe [K14231]
* LTQ54_10910: tRNA-Phe [K14231]
* LTQ54_04975: tRNA-Pro [K14232]
* LTQ54_08440: tRNA-Pro [K14232]
* LTQ54_08450: tRNA-Pro [K14232]
* LTQ54_08505: tRNA-Ser [K14233]
* LTQ54_11295: tRNA-Ser [K14233]
* LTQ54_11305: tRNA-Ser [K14233]
* LTQ54_13490: tRNA-Ser [K14233]
* LTQ54_13520: tRNA-Ser [K14233]
* LTQ54_14495: tRNA-Ser [K14233]
* LTQ54_18445: tRNA-Ser [K14233]
* LTQ54_09570: tRNA-Thr [K14234]
* LTQ54_09585: tRNA-Thr [K14234]
* LTQ54_10830: tRNA-Thr [K14234]
* LTQ54_10855: tRNA-Thr [K14234]
* LTQ54_10865: tRNA-Thr [K14234]
* LTQ54_10890: tRNA-Thr [K14234]
* LTQ54_10905: tRNA-Thr [K14234]
* LTQ54_05970: tRNA-Trp [K14235]
* LTQ54_07140: tRNA-Trp [K14235]
* LTQ54_08960: tRNA-Trp [K14235]
* LTQ54_04185: tRNA-Tyr [K14236]
* LTQ54_04190: tRNA-Tyr [K14236]
* LTQ54_04195: tRNA-Tyr [K14236]
* LTQ54_04200: tRNA-Tyr [K14236]
* LTQ54_04205: tRNA-Tyr [K14236]
* LTQ54_04210: tRNA-Tyr [K14236]
* LTQ54_04215: tRNA-Tyr [K14236]
* LTQ54_09575: tRNA-Tyr [K14236]
* LTQ54_01455: tRNA-Val [K14237]
* LTQ54_08520: tRNA-Val [K14237]
* LTQ54_08940: tRNA-Val [K14237]
* LTQ54_09525: tRNA-Val [K14237]
* LTQ54_18420: tRNA-Val [K14237]
* LTQ54_18430: tRNA-Val [K14237]

Name of this pathway: Aminoacyl-tRNA biosynthesis - Vibrio splendidus
KEGG pathway vsl00970
Class: Genetic Information Processing > Translation
